One subsystem of AGORA2 Jeddahella massiliensis OL 1, a genome-scale metabolic model of Jeddahella massiliensis OL 1, version 2.01: 9 reactions and 13 genes.
Reactions are grouped by the subsystem they have in other AGORA2 strains.

reaction | equation | compartment | EC | gene rule | PMID
D-Fructose 1-Phosphate D-Glyceraldehyde-3-Phosphate-Lyase | D-Fructose 1-phosphate <-> Dihydroxyacetone phosphate + D-Glyceraldehyde | cytoplasm | 4.1.2.13 | Jeddahella_massiliensis_OL_1.RAST.CDS.360 or Jeddahella_massiliensis_OL_1.RAST.CDS.1604 or Jeddahella_massiliensis_OL_1.RAST.CDS.883 | -
Rhamnulose-1-phosphate aldolase | L-Rhamnulose 1-phosphate <-> Dihydroxyacetone phosphate + (S)-lactaldehyde | cytoplasm | 4.1.2.19 | Jeddahella_massiliensis_OL_1.RAST.CDS.1205 | -
Hexokinase (D-Fructose:ATP) | ATP + D-Fructose -> ADP + D-Fructose 6-phosphate + H+ | cytoplasm | 2.7.1.1, 2.7.1.4 | Jeddahella_massiliensis_OL_1.RAST.CDS.1065 or Jeddahella_massiliensis_OL_1.RAST.CDS.1066 | -
D-Fructose-6-phosphate D-erythrose-4-phosphate-lyase | D-Fructose 6-phosphate + phosphate -> Acetyl phosphate + D-Erythrose 4-phosphate + H2O | cytoplasm | 4.1.2.22 | Jeddahella_massiliensis_OL_1.RAST.CDS.1197 | -
mannitol-1-phosphate 5-dehydrogenase | D-Mannitol 1-phosphate + NAD+ <-> D-Fructose 6-phosphate + H+ + NADH | cytoplasm | 1.1.1.17 | Jeddahella_massiliensis_OL_1.RAST.CDS.1608 | -
Mannose-6-Phosphate Isomerase | D-Mannose 6-phosphate <-> D-Fructose 6-phosphate | cytoplasm | 5.3.1.8 | Jeddahella_massiliensis_OL_1.RAST.CDS.1828 or Jeddahella_massiliensis_OL_1.RAST.CDS.611 | -
Alpha-galactosidase (EC 3.2.1.22) | H2O + mannotriose (beta-1,4) <-> D-Galactose + Melibiose | cytoplasm | 3.2.1.22 | Jeddahella_massiliensis_OL_1.RAST.CDS.80 | -
L-rhamnose isomerase | L-Rhamnose <-> L-Rhamnulose | cytoplasm | 5.3.1.14 | Jeddahella_massiliensis_OL_1.RAST.CDS.1206 | -
rhamnulokinase | ATP + L-Rhamnulose -> ADP + H+ + L-Rhamnulose 1-phosphate | cytoplasm | 2.7.1.5 | Jeddahella_massiliensis_OL_1.RAST.CDS.1207 | -

Genes: Jeddahella_massiliensis_OL_1.RAST.CDS.1197, Jeddahella_massiliensis_OL_1.RAST.CDS.360, Jeddahella_massiliensis_OL_1.RAST.CDS.1604, Jeddahella_massiliensis_OL_1.RAST.CDS.883, Jeddahella_massiliensis_OL_1.RAST.CDS.1065, Jeddahella_massiliensis_OL_1.RAST.CDS.1066, Jeddahella_massiliensis_OL_1.RAST.CDS.1608, Jeddahella_massiliensis_OL_1.RAST.CDS.1828, Jeddahella_massiliensis_OL_1.RAST.CDS.611, Jeddahella_massiliensis_OL_1.RAST.CDS.80, Jeddahella_massiliensis_OL_1.RAST.CDS.1206, Jeddahella_massiliensis_OL_1.RAST.CDS.1207, Jeddahella_massiliensis_OL_1.RAST.CDS.1205

Subsystem: Fructose and mannose metabolism